# Pentose phosphate pathway - Kaistella daneshvariae
KEGG pathway kda00030
Organism: Kaistella daneshvariae (Prokaryotes > Bacteria > Bacteroidota > Kaistella)
Genes are placed on KEGG's reference pathway by orthology. The organism may not use every step.
Class: Metabolism > Carbohydrate metabolism

The pentose phosphate pathway is a process of glucose turnover that produces NADPH as reducing equivalents and pentoses as essential parts of nucleotides. There are two different phases in the pathway. One is irreversible oxidative phase in which glucose-6P is converted to ribulose-5P by oxidative decarboxylation, and NADPH is generated. The other is reversible non-oxidative phase in which phosphorylated sugars are interconverted to generate xylulose-5P, ribulose-5P, and ribose-5P. Phosphoribosyl pyrophosphate (PRPP) formed from ribose-5P is an activated compound used in the biosynthesis of histidine and purine/pyrimidine nucleotides. This pathway map also shows the Entner-Doudoroff pathway where 6-P-gluconate is dehydrated and then cleaved into pyruvate and glyceraldehyde-3P.

[Pentose phosphate pathway (Pentose phosphate cycle) (module M00004, complete in this genome)]
1) beta-D-Glucose 6-phosphate => D-Glucono-1,5-lactone 6-phosphate. beta-D-Glucose 6-phosphate + NADP+ <=> D-Glucono-1,5-lactone 6-phosphate + NADPH + H+ (R02736, EC 1.1.1.363, 1.1.1.49). Catalysed by glucose-6-phosphate 1-dehydrogenase: zwf (EIB71_01465). Alternatively: beta-D-Glucose 6-phosphate + NAD+ <=> D-Glucono-1,5-lactone 6-phosphate + NADH + H+ (R10907, EC 1.1.1.363). Catalysed by glucose-6-phosphate 1-dehydrogenase: zwf.
2) D-Glucono-1,5-lactone 6-phosphate => 6-Phospho-D-gluconate. D-Glucono-1,5-lactone 6-phosphate + H2O <=> 6-Phospho-D-gluconate (R02035, EC 3.1.1.31). Catalysed by 6-phosphogluconolactonase: pgl (EIB71_01460).
3) 6-Phospho-D-gluconate => D-Ribulose 5-phosphate. 6-Phospho-D-gluconate + NADP+ <=> D-Ribulose 5-phosphate + CO2 + NADPH + H+ (R01528, EC 1.1.1.44). Catalysed by 6-phosphogluconate dehydrogenase: gndA (EIB71_01470). Alternatively: 6-Phospho-D-gluconate + NAD+ <=> D-Ribulose 5-phosphate + CO2 + NADH + H+ (R10221, EC 1.1.1.343). Catalysed by 6-phosphogluconate dehydrogenase: gndA.
4) D-Ribulose 5-phosphate <=> D-Xylulose 5-phosphate (R01529, EC 5.1.3.1). Catalysed by ribulose-phosphate 3-epimerase: EIB71_10100.
5) From the product of step 3: D-Ribulose 5-phosphate <=> D-Ribose 5-phosphate. D-Ribose 5-phosphate <=> D-Ribulose 5-phosphate (R01056, EC 5.3.1.6). Catalysed by ribose 5-phosphate isomerase B: rpiB (EIB71_04610).
6) D-Ribose 5-phosphate + D-Xylulose 5-phosphate <=> Sedoheptulose 7-phosphate + D-Glyceraldehyde 3-phosphate. Sedoheptulose 7-phosphate + D-Glyceraldehyde 3-phosphate <=> D-Ribose 5-phosphate + D-Xylulose 5-phosphate (R01641, EC 2.2.1.1). Catalysed by transketolase: EIB71_01385, EIB71_01390, tkt (EIB71_01475).
7) Sedoheptulose 7-phosphate + D-Glyceraldehyde 3-phosphate <=> D-Erythrose 4-phosphate + D-Fructose 6-phosphate (R08575, EC 2.2.1.2). Catalysed by transaldolase: fsa (EIB71_08825).
8) D-Erythrose 4-phosphate + D-Xylulose 5-phosphate <=> D-Fructose 6-phosphate + D-Glyceraldehyde 3-phosphate. D-Fructose 6-phosphate + D-Glyceraldehyde 3-phosphate <=> D-Erythrose 4-phosphate + D-Xylulose 5-phosphate (R01067, EC 2.2.1.1). Catalysed by transketolase: EIB71_01385, EIB71_01390, tkt.
9) D-Fructose 6-phosphate <=> alpha-D-Glucose 6-phosphate. alpha-D-Glucose 6-phosphate <=> D-Fructose 6-phosphate (R13199, EC 5.3.1.9). Catalysed by glucose-6-phosphate isomerase: EIB71_05365.
10) alpha-D-Glucose 6-phosphate <=> beta-D-Glucose 6-phosphate (R02739, EC 5.3.1.9). Catalysed by glucose-6-phosphate isomerase: EIB71_05365.

[Formaldehyde assimilation, ribulose monophosphate pathway (module M00345, partly present)]
1) D-Ribulose 5-phosphate + Formaldehyde <=> D-arabino-Hex-3-ulose 6-phosphate. Reaction R05338. No gene is listed for this step.
2) D-arabino-Hex-3-ulose 6-phosphate <=> D-Fructose 6-phosphate. Reaction R05339. No gene is listed for this step.
3) D-Fructose 6-phosphate => D-Fructose 1,6-bisphosphate. ATP + D-Fructose 6-phosphate <=> ADP + D-Fructose 1,6-bisphosphate (R00756, EC 2.7.1.11). Catalysed by 6-phosphofructokinase 1: pfkA (EIB71_08130).
4) D-Fructose 1,6-bisphosphate <=> D-Glyceraldehyde 3-phosphate. D-Fructose 1,6-bisphosphate <=> Glycerone phosphate + D-Glyceraldehyde 3-phosphate (R01068, EC 4.1.2.13). Catalysed by fructose-bisphosphate aldolase, class II: EIB71_04130.

[Further reactions]
* D-Ribose 5-phosphate <=> 5-Phospho-alpha-D-ribose 1-diphosphate. ATP + D-Ribose 5-phosphate <=> AMP + 5-Phospho-alpha-D-ribose 1-diphosphate (R01049, EC 2.7.6.1). Catalysed by ribose-phosphate pyrophosphokinase: prs (EIB71_04770).
* D-Fructose 1,6-bisphosphate => D-Fructose 6-phosphate. D-Fructose 1,6-bisphosphate + H2O <=> D-Fructose 6-phosphate + Orthophosphate (R00762, EC 3.1.3.11). Catalysed by fructose-1,6-bisphosphatase I: EIB71_02145.
* alpha-D-Glucose 6-phosphate <=> beta-D-Fructose 6-phosphate (R02740, EC 5.3.1.9). Catalysed by glucose-6-phosphate isomerase: EIB71_05365.
* D-Ribose <=> D-Ribose 5-phosphate. ATP + D-Ribose <=> ADP + D-Ribose 5-phosphate (R01051, EC 2.7.1.15). Catalysed by ribokinase: EIB71_06075.
* alpha-D-Ribose 1-phosphate <=> D-Ribose 5-phosphate (R01057, EC 5.4.2.2). Catalysed by phosphoglucomutase: EIB71_09875.
* beta-D-Glucose <=> D-Glucono-1,5-lactone. beta-D-Glucose + NAD+ <=> D-Glucono-1,5-lactone + NADH + H+ (R01520, EC 1.1.1.47). Catalysed by glucose 1-dehydrogenase: EIB71_08665.
* beta-D-Glucose <=> D-Glucono-1,5-lactone. beta-D-Glucose + NADP+ <=> D-Glucono-1,5-lactone + NADPH + H+ (R01521, EC 1.1.1.47). Catalysed by glucose 1-dehydrogenase: EIB71_08665.
* 2-Deoxy-D-ribose 5-phosphate <=> D-Glyceraldehyde 3-phosphate. 2-Deoxy-D-ribose 5-phosphate <=> D-Glyceraldehyde 3-phosphate + Acetaldehyde (R01066, EC 4.1.2.4). Catalysed by deoxyribose-phosphate aldolase: deoC (EIB71_01915).
* Deoxyribose <=> 2-Deoxy-D-ribose 5-phosphate. 2-Deoxy-D-ribose 5-phosphate + ADP <=> Deoxyribose + ATP (R02750, EC 2.7.1.15). Catalysed by ribokinase: EIB71_06075.

[Compounds on the reference map, across all species]
Pyruvate; D-Glucose; D-Fructose 6-phosphate; D-Ribose 5-phosphate; D-Glyceraldehyde 3-phosphate; 5-Phospho-alpha-D-ribose 1-diphosphate; D-Ribose; 3-Phospho-D-glycerate; D-Glucono-1,5-lactone; D-Ribulose 5-phosphate; 2-Dehydro-3-deoxy-D-gluconate; beta-D-Glucose; D-Xylulose 5-phosphate; D-Gluconic acid; D-Glycerate; D-Erythrose 4-phosphate; 6-Phospho-D-gluconate; D-Fructose 1,6-bisphosphate; D-Glyceraldehyde; alpha-D-Ribose 1-phosphate; 2-Phospho-D-glycerate; alpha-D-Glucose 6-phosphate; 2-Deoxy-D-ribose 1-phosphate; 2-Deoxy-D-ribose 5-phosphate; D-Ribose 1,5-bisphosphate; beta-D-Glucose 6-phosphate; D-Ribulose 1,5-bisphosphate; 6-Phospho-2-dehydro-D-gluconate; D-Glucono-1,5-lactone 6-phosphate; Deoxyribose; Sedoheptulose; 2-Amino-2-deoxy-D-gluconate; 2-Dehydro-3-deoxy-6-phospho-D-gluconate; Sedoheptulose 7-phosphate; D-arabino-Hex-3-ulose 6-phosphate; 2-Keto-D-gluconic acid; D-Glucosaminate-6-phosphate

[Modules complete in this genome]
* Pentose phosphate pathway (Pentose phosphate cycle) (M00004)
* PRPP biosynthesis, ribose-5P => PRPP (M00005)
* Pentose phosphate pathway, oxidative phase, glucose-6P => ribulose-5P (M00006)
* Pentose phosphate pathway, non-oxidative phase, fructose-6P => ribose-5P (M00007)

[Related pathways]
* Glycolysis / Gluconeogenesis; Pentose and glucuronate interconversions; Galactose metabolism; Purine metabolism; Pyrimidine metabolism; Histidine metabolism; Glyoxylate and dicarboxylate metabolism; Vitamin B6 metabolism
